# SNARE interactions in vesicular transport - Colletotrichum fioriniae
KEGG pathway cfj04130
Organism: Colletotrichum fioriniae (Eukaryotes > Fungi > Ascomycetes > Sordariomycetes)
Derived from the reference map by orthology, which does not show that the pathway is active here.
Class: Genetic Information Processing > Folding, sorting and degradation

[Interactions and regulation (reference wiring, genes placed by orthology)]
CFIO01_02914 [VAMP4] activates CFIO01_04502 [STX1B_2_3]/CFIO01_12280 [STX1B_2_3].
CFIO01_02914 [VAMP4] activates the complex of CFIO01_09443 [STX16] + CFIO01_04275 [VTI1].
CFIO01_11972 [YKT6] activates the complex of CFIO01_04275 [VTI1] + CFIO01_10619 [STX8]/CFIO01_06088 [VAM7].
CFIO01_07665 [BET1]/CFIO01_06347 [BET1] activates the complex of CFIO01_02467 [SEC22] + CFIO01_06007 [GOSR2] + CFIO01_08024 [STX5].
CFIO01_02467 [SEC22] activates CFIO01_13238 [SEC20].

[Genes]
CFIO01_04502: SNARE domain-containing protein [K08486]
CFIO01_12280: SNARE domain-containing protein [K08486]
CFIO01_09443: SNARE domain-containing protein [K08489]
CFIO01_08024: SNARE domain-containing protein [K08490]
CFIO01_04275: vesicle transport V-SNARE protein [K08493]
CFIO01_11166: vesicle transport V-SNARE protein [K08495]
CFIO01_06007: vesicle transport V-SNARE protein [K08496]
CFIO01_13238: hypothetical protein [K08497]
CFIO01_10619: SNARE domain-containing protein [K08501]
CFIO01_06088: PX domain-containing protein [K08502]
CFIO01_07665: SNARE domain-containing protein [K08504]
CFIO01_06347: hypothetical protein [K08504]
CFIO01_02914: synaptobrevin [K08513]
CFIO01_09274: synaptobrevin [K08515]
CFIO01_11972: synaptobrevin [K08516]
CFIO01_02467: transporter sec22 [K08517]
